Organism: Corynebacterium occultum. Proteins placed by automatic annotation (unreviewed entries).

Sub-pathway: AMP from ADP
Step 1 of 1: adenylate kinase (EC 2.7.4.3). Genes: adk (COCCU_02485, A0A6B8W1R6)
  AMP + ATP = 2 ADP [RHEA:12973]

Sub-pathway: AMP from adenine
Step 1 of 1: adenine phosphoribosyltransferase (EC 2.4.2.7). Genes: apt (COCCU_08055, A0A6B8W204)
  AMP + diphosphate = 5-phospho-alpha-D-ribose 1-diphosphate + adenine [RHEA:16609]

Pathway: AMP biosynthesis via salvage pathway (purine metabolism) in Corynebacterium occultum.
